Organism: Thauera aminoaromatica. Proteins placed by automatic annotation (unreviewed entries).

Sub-pathway: (S)-ureidoglycolate from allantoate (aminidohydrolase route)
Step 1 of 1: allantoicase (EC 3.5.3.4). Genes: alc (Tmz1t_1342, C4ZM46)
  allantoate + H2O = (S)-ureidoglycolate + urea [RHEA:11016]

Not placed at a step:
Member: ureidoglycolate lyase (EC 4.3.2.3). Genes: allA (Tmz1t_1341, C4ZM45)
  (S)-ureidoglycolate = urea + glyoxylate [RHEA:11304]

Pathway: (S)-allantoin degradation (nitrogen metabolism) in Thauera aminoaromatica.
